Organism: Canis familiaris

Inferred computationally, by protein orthology, from the curated human pathway; names of forms and residue numbers follow that pathway's proteins.

Steps in order:

Step 1. CSGALNACTs transfer GalNAc to CS linker glycan
Inputs: GlcA-Gal-Gal-Xyl-CS proteins + UDP-GalNAc
Outputs: UDP + H+ + chondroitin(1)-core proteins
Takes place in: Golgi lumen
Enzyme or catalyst: CSGALNACT [Golgi membrane], glucuronosyl-N-acetylgalactosaminyl-proteoglycan 4-beta-N-acetylgalactosaminyltransferase activity (EC 2.4.1.175)
Where:
  GlcA-Gal-Gal-Xyl-CS proteins = any of GlcA-Gal-Gal-Xyl-BCAN, GlcA-Gal-Gal-Xyl-BGN, GlcA-Gal-Gal-Xyl-CSPG4, GlcA-Gal-Gal-Xyl-CSPG5, GlcA-Gal-Gal-Xyl-DCN, GlcA-Gal-Gal-Xyl-NCAN, GlcA-Gal-Gal-Xyl-VCAN
  GlcA-Gal-Gal-Xyl-BCAN: with O-xylosyl-L-serine
  GlcA-Gal-Gal-Xyl-BGN: with O-xylosyl-L-serine
  GlcA-Gal-Gal-Xyl-CSPG4: with O-xylosyl-L-serine
  GlcA-Gal-Gal-Xyl-CSPG5: with O-xylosyl-L-serine
  GlcA-Gal-Gal-Xyl-DCN: with O-xylosyl-L-serine
  GlcA-Gal-Gal-Xyl-NCAN: with O-xylosyl-L-serine
  GlcA-Gal-Gal-Xyl-VCAN: with O-xylosyl-L-serine
  UDP-GalNAc = UDP-N-acetyl-D-galactosamine(2-)
  chondroitin(1)-core proteins = any of chondroitin(1)-BCAN, chondroitin(1)-BGN, chondroitin(1)-CSPG4, chondroitin(1)-CSPG5, chondroitin(1)-DCN, chondroitin(1)-NCAN, chondroitin(1)-VCAN
  chondroitin(1)-BCAN: with O-xylosyl-L-serine
  chondroitin(1)-BGN: with O-xylosyl-L-serine
  chondroitin(1)-CSPG4: with O-xylosyl-L-serine
  chondroitin(1)-CSPG5: with O-xylosyl-L-serine
  chondroitin(1)-DCN: with O-xylosyl-L-serine
  chondroitin(1)-NCAN: with O-xylosyl-L-serine
  chondroitin(1)-VCAN: with O-xylosyl-L-serine
  CSGALNACT = any of CSGALNACT1, CSGALNACT2
References, PMID: 11788602, 27599773, 12163485
Follows, from another pathway: SLC35A2 exchanges UDP-Gal, UDP-GalNAc for UMP; B3GAT dimers transfer GlcA to tetrasaccharide linker
Followed by: step 2

Step 2. A glucuronate moiety is added to chondroitin
Inputs: UDP-GlcA + chondroitin(1)-core proteins
Outputs: UDP + chondroitin(2)-core proteins + H+
Takes place in: Golgi lumen
Enzyme or catalyst: Chondroitin polymerase complex [Golgi membrane], N-acetylgalactosaminyl-proteoglycan 3-beta-glucuronosyltransferase activity (EC 2.4.1.226)
Where:
  UDP-GlcA = UDP-alpha-D-glucuronate(3-)
  chondroitin(2)-core proteins = any of chondroitin(2)-BCAN, chondroitin(2)-BGN, chondroitin(2)-CSPG4, chondroitin(2)-CSPG5, chondroitin(2)-DCN, chondroitin(2)-NCAN, chondroitin(2)-VCAN
  chondroitin(2)-BCAN: with O-xylosyl-L-serine
  chondroitin(2)-BGN: with O-xylosyl-L-serine
  chondroitin(2)-CSPG4: with O-xylosyl-L-serine
  chondroitin(2)-CSPG5: with O-xylosyl-L-serine
  chondroitin(2)-DCN: with O-xylosyl-L-serine
  chondroitin(2)-NCAN: with O-xylosyl-L-serine
  chondroitin(2)-VCAN: with O-xylosyl-L-serine
  Chondroitin polymerase complex = complex of CHPF,CHPF2, CHSY1,CHSY3
  CHPF,CHPF2 = any of CHPF, CHPF2
  CHSY1,CHSY3 = any of CHSY1, CHSY3
References, PMID: 12145278, 21129728, 11514575, 18316376, 12761225, 21129727, 12907687, 23774590
Followed by: step 3, step 4

Step 3. GalNAc is added to chondroitin
Inputs: chondroitin(2)-core proteins + UDP-GalNAc
Outputs: UDP + chondroitin(3)-core proteins + H+
Takes place in: Golgi lumen
Enzyme or catalyst: Chondroitin polymerase complex [Golgi membrane], glucuronosyl-N-acetylgalactosaminyl-proteoglycan 4-beta-N-acetylgalactosaminyltransferase activity (EC 2.4.1.175)
Where:
  chondroitin(3)-core proteins = any of chondroitin(3)-BCAN, chondroitin(3)-BGN, chondroitin(3)-CSPG4, chondroitin(3)-CSPG5, chondroitin(3)-DCN, chondroitin(3)-NCAN, chondroitin(3)-VCAN
  chondroitin(3)-BCAN: with O-xylosyl-L-serine
  chondroitin(3)-BGN: with O-xylosyl-L-serine
  chondroitin(3)-CSPG4: with O-xylosyl-L-serine
  chondroitin(3)-CSPG5: with O-xylosyl-L-serine
  chondroitin(3)-DCN: with O-xylosyl-L-serine
  chondroitin(3)-NCAN: with O-xylosyl-L-serine
  chondroitin(3)-VCAN: with O-xylosyl-L-serine
References, PMID: 21129728, 11514575, 12761225, 21129727, 12907687, 23774590
Follows, from another pathway: SLC35A2 exchanges UDP-Gal, UDP-GalNAc for UMP
Followed by: step 7, step 5

Step 4. GalNAc is added to chondroitin
Inputs: chondroitin(2)-core proteins + UDP-GalNAc
Outputs: UDP + chondroitin(3)-core proteins + H+
Takes place in: Golgi lumen
Enzyme or catalyst: CSGALNACT [Golgi membrane], glucuronosyl-N-acetylgalactosaminyl-proteoglycan 4-beta-N-acetylgalactosaminyltransferase activity (EC 2.4.1.175)
References, PMID: 11788602, 27599773, 12163485, 23774590
Follows, from another pathway: SLC35A2 exchanges UDP-Gal, UDP-GalNAc for UMP
Followed by: step 7, step 5

Step 5. Chondroitin can be sulfated on position 6 of GalNAc by CHST3,7
Inputs: chondroitin(3)-core proteins + PAPS
Outputs: C6S-PG + PAP + H+
Takes place in: Golgi lumen
Enzyme or catalyst: CHST3,7 [Golgi membrane], chondroitin 6-sulfotransferase activity (EC 2.8.2.17)
Where:
  PAPS = 3'-phosphonato-5'-adenylyl sulfate(4-)
  C6S-PG = any of C6S-BCAN, C6S-BGN, C6S-CSPG4, C6S-CSPG5, C6S-DCN, C6S-NCAN, C6S-VCAN
  C6S-BCAN: with O-xylosyl-L-serine
  C6S-BGN: with O-xylosyl-L-serine
  C6S-CSPG4: with O-xylosyl-L-serine
  C6S-CSPG5: with O-xylosyl-L-serine
  C6S-DCN: with O-xylosyl-L-serine
  C6S-NCAN: with O-xylosyl-L-serine
  C6S-VCAN: with O-xylosyl-L-serine
  PAP = adenosine 3',5'-bismonophosphate(4-)
  CHST3,7 = any of CHST3, CHST7
References, PMID: 10781596, 9883891
Follows, from another pathway: SLC35B2,3 exchange cytosolic PAPS with Golgi PAP
Followed by: step 8, step 6

Step 6. UST transfers sulfate to (2-)GlcA-GalNAc-6-sulfate
Inputs: C6S-PG + PAPS
Outputs: PAP + C2S6S-PG + H+
Takes place in: Golgi lumen
Enzyme or catalyst: UST [Golgi membrane], chondroitin 2-sulfotransferase activity
Where:
  C2S6S-PG = any of C2S6S-BCAN, C2S6S-BGN, C2S6S-CSPG4, C2S6S-CSPG5, C2S6S-DCN, C2S6S-NCAN, C2S6S-VCAN
  C2S6S-BCAN: with O-xylosyl-L-serine
  C2S6S-BGN: with O-xylosyl-L-serine
  C2S6S-CSPG4: with O-xylosyl-L-serine
  C2S6S-CSPG5: with O-xylosyl-L-serine
  C2S6S-DCN: with O-xylosyl-L-serine
  C2S6S-NCAN: with O-xylosyl-L-serine
  C2S6S-VCAN: with O-xylosyl-L-serine
References, PMID: 17227754, 10187838
Followed by: step 8

Step 7. CHST11,12,13,9 transfer sulfate to (4-)GalNAc
Inputs: chondroitin(3)-core proteins + PAPS
Outputs: PAP + C4S-PG + H+
Takes place in: Golgi lumen
Enzyme or catalyst: CHST9,11,12,13 [Golgi membrane], chondroitin 4-sulfotransferase activity (EC 2.8.2.5)
Where:
  C4S-PG = any of C4S-BCAN, C4S-BGN, C4S-CSPG4, C4S-CSPG5, C4S-DCN, C4S-NCAN, C4S-VCAN
  C4S-BCAN: with O-xylosyl-L-serine
  C4S-BGN: with O-xylosyl-L-serine
  C4S-CSPG4: with O-xylosyl-L-serine
  C4S-CSPG5: with O-xylosyl-L-serine
  C4S-DCN: with O-xylosyl-L-serine
  C4S-NCAN: with O-xylosyl-L-serine
  C4S-VCAN: with O-xylosyl-L-serine
  CHST9,11,12,13 = any of CHST11, CHST12, CHST13, CHST9-2
References, PMID: 29514872, 11056388, 11139592, 10781601, 12080076
Follows, from another pathway: SLC35B2,3 exchange cytosolic PAPS with Golgi PAP
Followed by: step 8
Leads on, in another pathway, to: DSE converts GlcA to IdoA

Step 8. CSPG is secreted
Inputs: CSPGs [Golgi lumen]
Outputs: CSPGs [extracellular region]
Where:
  CSPGs = any of C4S-PG, C6S-PG, CSE-PG, C2S6S-PG
  CSE-PG = any of CSE-BCAN, CSE-BGN, CSE-CSPG4, CSE-CSPG5, CSE-DCN, CSE-NCAN, CSE-VCAN
  CSE-BCAN: with O-xylosyl-L-serine
  CSE-BGN: with O-xylosyl-L-serine
  CSE-CSPG4: with O-xylosyl-L-serine
  CSE-CSPG5: with O-xylosyl-L-serine
  CSE-DCN: with O-xylosyl-L-serine
  CSE-NCAN: with O-xylosyl-L-serine
  CSE-VCAN: with O-xylosyl-L-serine
References, PMID: 10963998
Leads on, in another pathway, to: DSPG and CSPG translocate to the lysosome for degradation

Members (20): BCAN, BGN, CHPF, CHPF2, CHST11, CHST12, CHST13, CHST3, CHST7, CHST9, CHSY1, CHSY3, CSGALNACT1, CSGALNACT2, CSPG4, CSPG5, DCN, NCAN, UST, VCAN

These steps make up the pathway: CS-GAG biosynthesis
Reactome R-CFA-2022870; GO: chondroitin sulfate proteoglycan biosynthetic process (GO:0050650)

Parent pathway: Chondroitin sulfate/dermatan sulfate metabolism

References, PMID: 31885391, 17239764, 12512856, 23774590